Thymidylate biosynthesis in Candidatus Saccharibacteria bacterium oral taxon 488 AC001

Genome GCA_005697215.1 (Other_Bacteria); 4 of 7 orthologous groups present.

- NrdD, Anaerobic ribonucleoside-triphosphate reductase (COG1328; EC 1.1.98.6): FBF24_04490 (QCT41115.1, 711 aa)
  a ribonucleoside 5'-triphosphate + formate + H(+) = a 2'-deoxyribonucleoside 5'-triphosphate + CO2 + H2O
- Dcd, dCTP deaminase (COG0717; EC 3.5.4.13): FBF24_02335 (QCT40721.1, 239 aa)
  dCTP + H2O + H(+) = dUTP + NH4(+)
- ThyA, Thymidylate synthase (COG0207; EC 2.1.1.45): FBF24_02345 (QCT40723.1, 312 aa)
  dUMP + (6R)-5,10-methylene-5,6,7,8-tetrahydrofolate = 7,8-dihydrofolate + dTMP
- Tmk, Thymidylate kinase (COG0125; EC 2.7.4.9): FBF24_02330 (QCT40720.1, 215 aa)
  dTMP + ATP = dTDP + ADP
Not found in this genome: Dut (COG0756), Dut2 (COG4508), ThyX (COG1351)
